Cell cycle organisation > mitosis and meiosis > sister chromatid separation > spindle assembly checkpoint machinery > checkpoint protein (TANMEI)
Lotus japonicus, MapMan bin assignment (PLAZA 5.0)

Identifier: 13.3.4.5.7
Parent bin: Cell cycle organisation > mitosis and meiosis > sister chromatid separation > spindle assembly checkpoint machinery

Genes assigned to this bin (1):
- Lj1g0012079
